Organism: Caloramator australicus RC3. Proteins placed by automatic annotation (unreviewed entries).

Member: molybdopterin molybdotransferase (EC 2.10.1.1). Genes: CAAU_0405 (G0V4L4), CAAU_0406 (G0V4L5)
  adenylyl-molybdopterin + molybdate = Mo-molybdopterin + AMP + H(+) [RHEA:35047]
Member: GTP 3',8-cyclase (EC 4.1.99.22). Genes: moaA (CAAU_0404, G0V4L3)
  GTP + AH2 + S-adenosyl-L-methionine = (8S)-3',8-cyclo-7,8-dihydroguanosine 5'-triphosphate + 5'-deoxyadenosine + L-methionine + A + H(+) [RHEA:49576]
Member: cyclic pyranopterin monophosphate synthase (EC 4.6.1.17). Genes: moaC (CAAU_0403, G0V4L2)
  (8S)-3',8-cyclo-7,8-dihydroguanosine 5'-triphosphate = cyclic pyranopterin phosphate + diphosphate [RHEA:49580]
Other members. Genes: CAAU_0407 (G0V4L6)

Pathway: molybdopterin biosynthesis (cofactor biosynthesis) in Caloramator australicus RC3.
